Organism: Carica papaya. PlantSEED functional roles with their genes and reactions; genes were assigned by protein similarity to curated Arabidopsis enzymes.

Acetyl-coenzyme A carboxyl transferase alpha chain (EC 6.4.1.2)
  genes: evm.model.supercontig_56.107, evm.model.supercontig_18.229
  ATP + Acetyl-CoA + H2CO3 <=> ADP + Phosphate + H+ + Malonyl-CoA
Acetyl-coenzyme A carboxyl transferase beta chain (EC 6.4.1.2)
  genes: evm.model.supercontig_0.171, evm.model.supercontig_120.42
  ATP + Acetyl-CoA + H2CO3 <=> ADP + Phosphate + H+ + Malonyl-CoA
Acetyl-coenzyme A carboxyl transferase domain of homomeric ACCase (EC 6.4.1.2)
  genes: evm.model.supercontig_66.90
  ATP + Acetyl-CoA + H2CO3 <=> ADP + Phosphate + H+ + Malonyl-CoA
Biotin carboxyl carrier domain of homomeric Acetyl-CoA carboxylase
  genes: evm.model.supercontig_66.90
  ATP + Acetyl-CoA + H2CO3 <=> ADP + Phosphate + H+ + Malonyl-CoA
Biotin carboxyl carrier protein of acetyl-CoA carboxylase
  genes: evm.model.supercontig_14.162, evm.model.supercontig_123.26
  ATP + Acetyl-CoA + H2CO3 <=> ADP + Phosphate + H+ + Malonyl-CoA
Biotin carboxylase domain of homomeric ACCase (EC 6.3.4.14)
  genes: evm.model.supercontig_66.90
  ATP + Acetyl-CoA + H2CO3 <=> ADP + Phosphate + H+ + Malonyl-CoA
Biotin carboxylase of acetyl-CoA carboxylase (EC 6.3.4.14)
  genes: evm.model.supercontig_115.27
  ATP + Acetyl-CoA + H2CO3 <=> ADP + Phosphate + H+ + Malonyl-CoA

PlantSEED subsystem: Acetyl-CoA carboxylase complexes.
Class: Fatty acids
MetaCyc pathways covered: biotin-carboxyl carrier protein assembly